# Multi-process regulation > PEB protein-dependent signalling > regulatory protein (PEBP)

Organism: Glycine max
Source: MapMan bin assignment (PLAZA 5.0)

Genes assigned to this bin (21):
TFL1.4, FT2B, FT2A, Glyma.02G069500, FT3A, FTL4, BFT, FT1B, CEN3, FT5A, TFL1A, CEN1, Glyma.18G298800, FT5B, FT1A, CEN2, FT3B, MFT, FT2C, CEN4, DT1

Identifier: 27.8.1
Parent bin: Multi-process regulation > PEB protein-dependent signalling
